Oxidative phosphorylation in Molothrus ater

Class: Energy metabolism. Proteins placed by automatic annotation (unreviewed entries).

Other members. Genes: Cox8a_2 (MOLATE_R06895, A0A7L3URC4), Cox6a1 (MOLATE_R06338, A0A7L3UXK4), Cox4i1 (MOLATE_R12190, A0A7L3VPB9), Cox5a (MOLATE_R07098, A0A7L3VU93), Cox7c (MOLATE_R04810, A0A7L3W0X4), Cox7b (MOLATE_R05246, A0A7L3W2E3)
